AGORA2 Enterococcus massiliensis DSM 100308: Inositol phosphate metabolism
Organism: Enterococcus massiliensis DSM 100308
5 reactions and 5 genes.

- H2O + 1D-myo-inositol 1-phosphate(2-) → myo-inositol + phosphate in the cytosol. Myo-Inositol 1-Phosphatase (EC 3.1.3.25), encoded by BN1875_RS12140.
- myo-inositol + NAD+ → 2-Inosose + H+ + NADH in the cytosol. inositol 2 dehydrogenase (EC 1.1.1.18), encoded by (BN1875_RS08355 or BN1875_RS04490) or (BN1875_RS08355 or BN1875_RS04490) or BN1875_RS04470.
- 2-Inosose → D-2,3-Diketo 4-deoxy-epi-inositol + H2O in the cytosol. 2-Inosose dehydratase (EC 4.2.1.44), encoded by BN1875_RS04475.
- H2O + 1D-myo-inositol 3-phosphate(2-) → myo-inositol + phosphate in the cytosol. Myo-Inositol 3-Phosphatase (EC 3.1.3.25), encoded by BN1875_RS12140.
- H2O + 1D-myo-inositol 4-phosphate(2-) → myo-inositol + phosphate in the cytosol. Myo-Inositol 4-Phosphatase (EC 3.1.3.25), encoded by BN1875_RS12140.

Genes: BN1875_RS04475, BN1875_RS08355, BN1875_RS04490, BN1875_RS04470, BN1875_RS12140